EMBL GEMs Virgibacillus dakarensis Marseille P3469: Exchange and demand reactions
Organism: Virgibacillus dakarensis Marseille P3469
200 reactions.

Boundary reactions, extracellular space, both ways: (S)-Propane-1,2-diol; D-Glucose; H2O; 2',3'-Cyclic AMP; 2',3'-Cyclic CMP; 2',3'-Cyclic GMP; 2',3'-Cyclic UMP; 2-Dehydro-D-gluconate; H+; 2 Hydroxymethyl phenol; 2-Phosphoglycolate; L-Leucine; 3'-AMP; 3'-cmp; 3'-GMP; 3-Methylbutanoic acid; 3-Oxoadipate; L-alanine-D-glutamate-meso-2,6-diaminoheptanedioate; 3'-UMP; 4-Aminobenzoate; 4-Hydroxybenzaldehyde; 4-Hydroxybenzoate; L-Alanine; 4-Hydroxy-L-threonine; Chloride; L-alanine-D-glutamate-meso-2,6-diaminoheptanedioate-D-alanine; 5-Methylthio-D-ribose; L-Arabinose; L Arabinitol; Acetoacetate; Acetaldehyde; N-Acetyl-D-glucosamine; Acetate; Choline; N-Acetylneuraminate; Phosphate; Riboflavin; Adenosine; Ammonium; Adenine; 2-Oxoglutarate; L-Malate; D-Alanyl-D-alanine; D-Alanine; L-Glutamine; Glycine; L-Serine; L-Threonine; L-Arginine; Allantoin; Cys-Gly; Maltose; Amylose (n=300 repeat units, alpha-1,4-glc); N-Acetyl-D-glucosamine(anhydrous)N-Acetylmuramic acid; D Arabinose; Fe3+; Arbutin; L-Lysine; Ornithine; L-Aspartate; Potassium; L-Proline; Cellobiose; Methanol; Alpha Methyl D glucoside; Beta Methylglucoside; R R 2 3 Butanediol; Butanesulfonate; Butyrate (n-C4:0); Benzoate; Calcium; 1,5-Diaminopentane; Choline sulfate; Magnesium; Mn2+; Co2+; Zinc; Succinate; Formate; Oxalate; CO2; L-Carnitine; Cytosine; Cu2+; Cu+; O2; L-Glutamate; Cytidine; Deoxyadenosine; Decanoate (n-C10:0); Deoxycytidine; D-Lactate; Deoxyribose; D-Serine; Deoxyuridine; D-Galacturonate; Octadecenoate (n-C18:1); Ethanesulfonate; Ethanol; H2; Fe2+; Folate; D-Fructose; Fructoselysine; Fumarate; D-Galactose; Galactitol; D-Glucosamine; Reduced glutathione; D-Gluconate; D Gluconate; D-Glucuronate; Glycerol 3-phosphate; D-Glyceraldehyde; Glycine betaine; Glycolate; Glycogen (n=1500 repeat units) (glc alpha 1,4/6 glc); Glycerol; Oxidized glutathione; Hydrogen peroxide; Guanine; Hydrogen sulfide; Protoheme; Hexanesulfonate; L-Histidine; 4-Hydroxyphenylacetate; Hydroquinone; Hypoxanthine; Taurine; Indole 3 acetaldehyde; L-Isoleucine; Isethionic acid; Lactose; L-alanine-D-glutamate; L-Lactate; D-Malate; Maltoheptaose; D-Mannose 1-phosphate; D-Mannose 6-phosphate; Two linked disacharide pentapeptide murein units (uncrosslinked, middle of chain); Two disacharide linked murein units, pentapeptide crosslinked tetrapeptide (A2pm->D-ala) (middle of chain); Two disacharide linked murein units, pentapeptide corsslinked tripeptide (A2pm->A2pm) (middle of chain); Three linked disacharide pentapeptide murein units (uncrosslinked, middle of chain); Three disacharide linked murein units (pentapeptide crosslinked tetrapeptide (A2pm->D-ala) tetrapeptide corsslinked tetrapeptide (A2pm->D-ala)) (middle of chain); Two disacharide linked murein units, tetrapeptide corsslinked tetrapeptide (A2pm->D-ala) (middle of chain); Three disacharide linked murein units (tetrapeptide crosslinked tetrapeptide (A2pm->D-ala) & tetrapeptide corsslinked tetrapeptide (A2pm->D-ala)) (middle of chain); Two linked disacharide pentapeptide and tetrapeptide murein units (uncrosslinked, middle of chain); Two linked disacharide tetrapeptide murein units (uncrosslinked, middle of chain); Two linked disacharide tetrapeptide and tripeptide murein units (uncrosslinked, middle of chain); Two linked disacharide pentapeptide and tripeptide murein units (uncrosslinked, middle of chain).

Boundary reactions, extracellular space, both ways: Melibiose; L-Methionine; L Methionine S oxide; D-Mannitol; Molybdate; Undecaprenyl-diphospho-N-acetylmuramoyl-(N-acetylglucosamine)-L-ala-D-glu-meso-2,6-diaminopimeloyl-D-ala-D-ala; Undecaprenyl diphosphate; Methanesulfonate; NMN; Nitrite; Nitrate; Nitric oxide; Uridine; Undecaprenyl diphosphate galactose-rhamnose-mannose-abequose-acetyl; Octanoate (n-C8:0); (R)-Pantothenate; Propionate (n-C3:0); Phenylpropanoate; L-Prolinylglycine; Putrescine; Pyruvate; Sulfate; Urate; L-Tryptophan; L-Valine; Raffinose; Spermidine; Urea; D-Ribose; Salmochelin-S4-Fe-III; Salmochelin-S4; Salicin; D-Sorbitol; Sulfur; L-tartrate; Thiamin; Thymidine; Thymine; Trimethylamine; Trimethylamine N-oxide; Toluene; Trehalose; Tetradecenoate (n-C14:1); Undecaprenyl phosphate; Uracil; Xanthine; D-Xylose; L-Xylulose.

Boundary reactions, cytosol, leaves the system: Bis-molybdopterin guanine dinucleotide; 4-hydroxy-5-methyl-3(2H)-furanone.